Organism: Triticum aestivum
Source: MapMan bin assignment (PLAZA 5.0)

Genes assigned to this bin (9):
LOC123102260, LOC123110484, LOC123119443, LOC123132410, LOC123132412, LOC123136487, LOC123136488, LOC543057, TraesCS6D03G0285100

MapMan bin: RNA processing > RNA modification > thiolation > CTU1-URM1 pathway > mercaptopyruvate sulfurtransferase (MST/RDH)
Identifier: 16.5.5.1.1
Parent bin: RNA processing > RNA modification > thiolation > CTU1-URM1 pathway
